DNA damage response > mismatch repair (MMR) > MLH1-PMS1 heterodimer > component PMS1
Oryza sativa Kitaake, MapMan bin assignment (PLAZA 5.0)

Identifier: 14.7.2.2
Parent bin: DNA damage response > mismatch repair (MMR) > MLH1-PMS1 heterodimer

Genes assigned to this bin (1):
- OsKitaake02g228900
